A KEGG organism pathway
Organism: Serratia bockelmannii K-L0007
Derived from the reference map by orthology, which does not show that the pathway is active here.
Only part of this genome's gene assignments is listed here.

Reactions:
* di-trans,poly-cis-Undecaprenyl diphosphate => di-trans,poly-cis-Undecaprenyl phosphate. di-trans,poly-cis-Undecaprenyl diphosphate + H2O <=> di-trans,poly-cis-Undecaprenyl phosphate + Orthophosphate (R05627, EC 3.6.1.27). Catalysed by undecaprenyl-diphosphatase: bacA (ACSJLU_004283); undecaprenyl-diphosphatase: ybjG (ACSJLU_001633).

This pathway is Teichoic acid biosynthesis - Serratia bockelmannii K-L0007.
KEGG pathway sboc00552
Class: Metabolism > Glycan biosynthesis and metabolism

Teichoic acids (TAs) are a class of cell surface glycopolymers found in the cell wall of Gram-positive bacteria. They are anionic polymers consisting of glycerol phosphate (GroP) or ribitol phosphate (RboP) repeat units linked by phosphodiester bonds. There are two types of teichoic acids: wall teichoic acid (WTA), which is attached to peptidoglycan by a disaccharide linkage unit, and lipoteichoic acid (LTA), which is attached to the plasma membrane by the Glc-DAG anchor. The repat units of both WTA and LTA may further be modified by glycosyl residues and/or D-alanine esters, generating structural variations.
